Organism: Phaeocystidibacter marisrubri. Proteins placed by automatic annotation (unreviewed entries).

Other members. Genes: fahA (F8C82_03950, A0A6L3ZHU2)

Pathway: L-phenylalanine degradation (amino-acid degradation) in Phaeocystidibacter marisrubri.
